Cortisol synthesis and secretion - Myotis yumanensis (Yuma myotis)
KEGG pathway myum04927
Organism: Myotis yumanensis (Yuma myotis) (Eukaryotes > Animals > Mammals > Chiroptera)
The steps and any description are KEGG's general ones. This genome's genes are matched to them by orthology.
Class: Organismal Systems > Endocrine system

Interactions and regulation (reference wiring, genes placed by orthology)
* Key: -> activation, -| inhibition, => induced expression, =| repressed expression, --- binding, -+- dissociation, ..> indirect effect, -/- lost interaction, ... state change.
* MC2R --- MRAP
* POMC -> MC2R
* MC2R -> GNAS/139013592 [GNAS]
* GNAS/139013592 [GNAS] -> ADCY1 group (ADCY1, ADCY2, ADCY3, ADCY4, ADCY5, ADCY6, ADCY7, ADCY8, ADCY9)
* ADCY1 group -> 3',5'-Cyclic AMP
* 3',5'-Cyclic AMP -> PRKACB/PRKACA
* PRKACB/PRKACA -| KCNK2
* PRKACB/PRKACA -> NR5A1; NR4A1; SP1; PBX1; CREB1 group (CREB1, ATF2, ATF4, CREB3L4, CREB3L3, CREB3L2, CREB3L1, CREB3, ATF6B, 139016446 [CREB5])
* NR5A1 => 138993306 [CYP11B1]; CYP17A1; STAR; NCEH1
* KCNK2 -> CACNA1G/CACNA1H/CACNA1I (indirect effect)
* CREB1 group => STAR; 138993306 [CYP11B1]; CYP17A1; NCEH1
* PBX1 => 138993306 [CYP11B1]; CYP17A1; STAR; NCEH1
* SP1 => 138993306 [CYP11B1]; CYP17A1; STAR; NCEH1
* NR4A1 => 138993306 [CYP11B1]; CYP17A1; STAR; NCEH1
* AGT -> AGTR1
* AGTR1 -> GNA11/139021168 [GNAQ]
* GNA11/139021168 [GNAQ] -> PLCB4 group (PLCB4, PLCB1, PLCB2, PLCB3)
* GNA11/139021168 [GNAQ] -| KCNK2 (indirect effect)
* PLCB4 group -> D-myo-Inositol 1,4,5-trisphosphate
* D-myo-Inositol 1,4,5-trisphosphate -> ITPR1/ITPR2/ITPR3
* Calcium cation -| KCNK2

Genes
* HSD3B2 (138996082): 3beta-hydroxy-Delta5-steroid dehydrogenase / steroid Delta-isomerase [K00070; EC 1.1.1.145, 5.3.3.1]
* 138993306: steroid 11beta-monooxygenase [K00497; EC 1.14.15.4]
* CYP11A1 (139020691): cholesterol monooxygenase (side-chain-cleaving) [K00498; EC 1.14.15.6]
* CYP17A1 (139021764): steroid 17alpha-monooxygenase / 17alpha-hydroxyprogesterone deacetylase [K00512; EC 1.14.14.19, 1.14.14.32]
* CYP21A2 (139012680): steroid 21-monooxygenase [K00513; EC 1.14.14.16]
* AGTR1 (139002048): (RefSeq) type-1 angiotensin II receptor [K04166]
* MC2R (139014624): melanocortin 2 receptor [K04200]
* PRKACB (139003501): protein kinase A [K04345; EC 2.7.11.11]
* PRKACA (139011016): protein kinase A [K04345; EC 2.7.11.11]
* ATF4 (139007581): cyclic AMP-dependent transcription factor ATF-4 [K04374]
* ATF2 (139015220): cyclic AMP-dependent transcription factor ATF-2 [K04450]
* NR4A1 (139007113): nuclear receptor subfamily 4 group A member 1 [K04465]
* GNAS (139013590): guanine nucleotide-binding protein G(s) subunit alpha [K04632]
* 139013592: guanine nucleotide-binding protein G(s) subunit alpha [K04632]
* 139021168: guanine nucleotide-binding protein G(q) subunit alpha [K04634]
* GNA11 (139010817): guanine nucleotide-binding protein subunit alpha-11 [K04635]
* SP1 (139007087): transcription factor Sp1 [K04684]
* CACNA1C (139006798): voltage-dependent calcium channel L type alpha-1C [K04850]
* CACNA1D (138992215): voltage-dependent calcium channel L type alpha-1D [K04851]
* CACNA1G (138994941): voltage-dependent calcium channel T type alpha-1G [K04854]
* CACNA1H (139009214): voltage-dependent calcium channel T type alpha-1H [K04855]
* CACNA1I (139007583): voltage-dependent calcium channel T type alpha-1I [K04856]
* CACNA1S (138999339): voltage-dependent calcium channel L type alpha-1S [K04857]
* KCNA4 (139019001): potassium voltage-gated channel Shaker-related subfamily A member 4 [K04877]
* KCNK2 (138995917): potassium channel subfamily K member 2 [K04913]
* KCNK3 (139019750): potassium channel subfamily K member 3 [K04914]
* ITPR1 (138992530): inositol 1,4,5-triphosphate receptor type 1 [K04958]
* ITPR2 (139007261): inositol 1,4,5-triphosphate receptor type 2 [K04959]
* ITPR3 (139012611): inositol 1,4,5-triphosphate receptor type 3 [K04960]
* POMC (139019371): proopiomelanocortin [K05228]
* PLCB4 (139013699): (RefSeq) 1-phosphatidylinositol 4,5-bisphosphate phosphodiesterase beta-4 isoform X1 [K05858; EC 3.1.4.11]
* PLCB1 (139013700): (RefSeq) 1-phosphatidylinositol 4,5-bisphosphate phosphodiesterase beta-1 isoform X1 [K05858; EC 3.1.4.11]
* PLCB2 (139017029): (RefSeq) 1-phosphatidylinositol 4,5-bisphosphate phosphodiesterase beta-2 isoform X1 [K05858; EC 3.1.4.11]
* PLCB3 (139018698): (RefSeq) 1-phosphatidylinositol 4,5-bisphosphate phosphodiesterase beta-3 isoform X1 [K05858; EC 3.1.4.11]
* CREB1 (139014962): cyclic AMP-responsive element-binding protein 1 [K05870]
* ADCY1 (139016597): adenylate cyclase 1 [K08041; EC 4.6.1.1]
* ADCY2 (139008573): adenylate cyclase 2 [K08042; EC 4.6.1.1]
* ADCY3 (139019732): adenylate cyclase 3 [K08043; EC 4.6.1.1]
* ADCY4 (139018554): adenylate cyclase 4 [K08044; EC 4.6.1.1]
* ADCY5 (139003913): adenylate cyclase 5 [K08045; EC 4.6.1.1]
* ADCY6 (139007180): adenylate cyclase 6 [K08046; EC 4.6.1.1]
* ADCY7 (138997007): adenylate cyclase 7 [K08047; EC 4.6.1.1]
* ADCY8 (138993237): adenylate cyclase 8 [K08048; EC 4.6.1.1]
* ADCY9 (139009105): adenylate cyclase 9 [K08049; EC 4.6.1.1]
* NR5A1 (139020397): steroidogenic factor 1 [K08560]
* 139016446: cyclic AMP-responsive element-binding protein 5 [K09047]
* CREB3L4 (138995702): cyclic AMP-responsive element-binding protein 3 [K09048]
* CREB3L3 (139010842): cyclic AMP-responsive element-binding protein 3 [K09048]
* CREB3L2 (139016231): cyclic AMP-responsive element-binding protein 3 [K09048]
* CREB3L1 (139018904): cyclic AMP-responsive element-binding protein 3 [K09048]
* CREB3 (139021062): cyclic AMP-responsive element-binding protein 3 [K09048]
* ATF6B (139012673): cyclic AMP-dependent transcription factor ATF-6 beta [K09049]
* PBX1 (138996346): pre-B-cell leukemia transcription factor 1 [K09355]
* AGT (138999190): angiotensinogen [K09821]
* LDLR (139010952): (RefSeq) LOW QUALITY PROTEIN: low-density lipoprotein receptor [K12473]
* SCARB1 (138997723): (RefSeq) scavenger receptor class B member 1 isoform X1 [K13885]
* NCEH1 (139004091): neutral cholesterol ester hydrolase 1 [K14349; EC 3.1.1.-]
* 138997816: calcium release-activated calcium channel protein 1 [K16056]
* STAR (139005994): steroidogenic acute regulatory protein, mitochondrial [K16931]
* PDE8A (138998454): high affinity cAMP-specific and IBMX-insensitive 3',5'-cyclic phosphodiesterase 8 [K18437; EC 3.1.4.53]
* 138998546: high affinity cAMP-specific and IBMX-insensitive 3',5'-cyclic phosphodiesterase 8 [K18437; EC 3.1.4.53]
* PDE8B (139008693): high affinity cAMP-specific and IBMX-insensitive 3',5'-cyclic phosphodiesterase 8 [K18437; EC 3.1.4.53]
* MRAP (139002354): melanocortin-2 receptor accessory protein [K22398]
